NADH dehydrogenase in Mangrovivirga cuniculi R1DC9

Genome GCF_005166025.1 (Bacteroidota); 12 of 15 orthologous groups present.

- NuoB, NADH:ubiquinone oxidoreductase 20 kD subunit (chain B) or related Fe-S oxidoreductase (COG0377; EC 7.1.1.2): DCC35_RS20375 (WP_137092546.1, 174 aa)
  a ubiquinone + NADH + 5 H(+)(in) = a ubiquinol + NAD(+) + 4 H(+)(out)
- NuoD, NADH:ubiquinone oxidoreductase 49 kD subunit (chain D) (COG0649; EC 7.1.1.2): DCC35_RS20365 (WP_137092709.1, 406 aa)
  a ubiquinone + NADH + 5 H(+)(in) = a ubiquinol + NAD(+) + 4 H(+)(out)
- NuoK, NADH:ubiquinone oxidoreductase subunit 11 or 4L (chain K) (COG0713; EC 7.1.1.2): DCC35_RS17105 (WP_246070072.1, 82 aa)
  a ubiquinone + NADH + 5 H(+)(in) = a ubiquinol + NAD(+) + 4 H(+)(out)
- NuoA, NADH:ubiquinone oxidoreductase subunit 3 (chain A) (COG0838; EC 7.1.1.2): DCC35_RS20380 (WP_137092547.1, 167 aa)
  a ubiquinone + NADH + 5 H(+)(in) = a ubiquinol + NAD(+) + 4 H(+)(out)
- NuoJ, NADH:ubiquinone oxidoreductase subunit 6 (chain J) (COG0839; EC 7.1.1.2): DCC35_RS17100 (WP_137091952.1, 174 aa)
  a ubiquinone + NADH + 5 H(+)(in) = a ubiquinol + NAD(+) + 4 H(+)(out)
- NuoC, NADH:ubiquinone oxidoreductase 27 kD subunit (chain C) (COG0852; EC 7.1.1.2): DCC35_RS20370 (WP_137092545.1, 174 aa)
  a ubiquinone + NADH + 5 H(+)(in) = a ubiquinol + NAD(+) + 4 H(+)(out)
- NuoH, NADH:ubiquinone oxidoreductase subunit 1 (chain H) (COG1005; EC 7.1.1.2): DCC35_RS17090 (WP_137091950.1, 365 aa)
  a ubiquinone + NADH + 5 H(+)(in) = a ubiquinol + NAD(+) + 4 H(+)(out)
- NuoN, NADH:ubiquinone oxidoreductase subunit 2 (chain N) (COG1007; EC 7.1.1.2): DCC35_RS17120 (WP_175402850.1, 509 aa)
  a ubiquinone + NADH + 5 H(+)(in) = a ubiquinol + NAD(+) + 4 H(+)(out)
- NuoM, NADH:ubiquinone oxidoreductase subunit 4 (chain M) (COG1008; EC 7.1.1.2): DCC35_RS17115 (WP_246070074.1, 544 aa)
  a ubiquinone + NADH + 5 H(+)(in) = a ubiquinol + NAD(+) + 4 H(+)(out)
- NuoL, Membrane H+-translocase/NADH:ubiquinone oxidoreductase subunit 5 (chain L)/Multisubunit Na+/H+ antiporter, MnhA subunit (COG1009; EC 7.1.1.2): DCC35_RS17110 (WP_137091954.1, 674 aa), DCC35_RS18005 (WP_137092112.1, 766 aa)
  a ubiquinone + NADH + 5 H(+)(in) = a ubiquinol + NAD(+) + 4 H(+)(out)
- NuoI, Formate hydrogenlyase subunit 6/NADH:ubiquinone oxidoreductase 23 kD subunit (chain I) (COG1143; EC 7.1.1.2): DCC35_RS15055 (WP_137091586.1, 116 aa), DCC35_RS17095 (WP_137091951.1, 243 aa)
  a ubiquinone + NADH + 5 H(+)(in) = a ubiquinol + NAD(+) + 4 H(+)(out)
- NuoE, NADH:ubiquinone oxidoreductase 24 kD subunit (chain E) (COG1905; EC 7.1.1.2): DCC35_RS08640 (WP_137090403.1, 86 aa)
  a ubiquinone + NADH + 5 H(+)(in) = a ubiquinol + NAD(+) + 4 H(+)(out)
Not found in this genome: NuoG (COG1034), NuoF (COG1894), NDUFA12 (COG3761)
